DNA replication - Canis lupus familiaris (dog)
KEGG pathway cfa03030
Organism: Canis lupus familiaris (dog) (Eukaryotes > Animals > Mammals > Carnivora)
The steps and any description are KEGG's general ones. This genome's genes are matched to them by orthology.
Class: Genetic Information Processing > Replication and repair

A complex network of interacting proteins and enzymes is required for DNA replication. Generally, DNA replication follows a multistep enzymatic pathway. At the DNA replication fork, a DNA helicase (DnaB or MCM complex) precedes the DNA synthetic machinery and unwinds the duplex parental DNA in cooperation with the SSB or RPA. On the leading strand, replication occurs continuously in a 5 to 3 direction, whereas on the lagging strand, DNA replication occurs discontinuously by synthesis and joining of short Okazaki fragments. In prokaryotes, the leading strand replication apparatus consists of a DNA polymerase (pol III core), a sliding clamp (beta), and a clamp loader (gamma delta complex). The DNA primase (DnaG) is needed to form RNA primers. Normally, during replication of the lagging-strand DNA template, an RNA primer is removed either by an RNase H or by the 5 to 3 exonuclease activity of DNA pol I, and the DNA ligase joins the Okazaki fragments. In eukaryotes, three DNA polymerases (alpha, delta, and epsilon) have been identified. DNA primase forms a permanent complex with DNA polymerase alpha. PCNA and RFC function as a clamp and a clamp loader. FEN 1 and RNase H1 remove the RNA from the Okazaki fragments and DNA ligase I joins the DNA.

## Genes
  MCM5 (610519): DNA replication licensing factor MCM5 [K02209; EC 5.6.2.3]
  MCM4 (477871): DNA replication licensing factor MCM4 isoform X1 [K02212; EC 5.6.2.3]
  POLA2 (476025): DNA polymerase alpha subunit B [K02321]
  POLE (486223): DNA polymerase epsilon catalytic subunit A isoform X2 [K02324; EC 2.7.7.7]
  POLE2 (608973): DNA polymerase epsilon subunit 2 isoform X8 [K02325; EC 2.7.7.7]
  POLE3 (612550): DNA polymerase epsilon subunit 3 [K02326; EC 2.7.7.7]
  POLD1 (610047): DNA polymerase delta catalytic subunit isoform X1 [K02327; EC 2.7.7.7]
  POLD2 (482686): DNA polymerase delta subunit 2 isoform X3 [K02328]
  MCM2 (484622): DNA replication licensing factor MCM2 isoform X1 [K02540; EC 5.6.2.3]
  MCM3 (481839): DNA replication licensing factor MCM3 [K02541; EC 5.6.2.3]
  MCM6 (476131): DNA replication licensing factor MCM6 [K02542; EC 5.6.2.3]
  PRIM1 (607309): DNA primase small subunit [K02684; EC 2.7.7.102]
  PRIM2 (474950): DNA primase large subunit isoform X3 [K02685]
  SSBP1 (475524): single-stranded DNA-binding protein, mitochondrial [K03111]
  RNASEH1 (475648): ribonuclease H1 [K03469; EC 3.1.26.4]
  POLD3 (476806): DNA polymerase delta subunit 3 isoform X3 [K03504]
  611847: DNA polymerase delta subunit 4 isoform X4 [K03505]
  POLE4 (483096): DNA polymerase epsilon subunit 4 isoform X3 [K03506; EC 2.7.7.7]
  FEN1 (476063): flap endonuclease 1 [K04799; EC 3.1.-.-]
  PCNA (477166): proliferating cell nuclear antigen [K04802]
  RPA1 (100855690): replication protein A 70 kDa DNA-binding subunit [K07466]
  RPA2 (100856421): replication protein A 32 kDa subunit [K10739]
  RPA3 (481449): replication protein A 14 kDa subunit [K10740]
  DNA2 (489015): DNA replication ATP-dependent helicase/nuclease DNA2 [K10742; EC 5.6.2.3, 3.1.-.-]
  RNASEH2A (100856442): ribonuclease H2 subunit A [K10743; EC 3.1.26.4]
  RNASEH2B (607281): ribonuclease H2 subunit B isoform X3 [K10744]
  RNASEH2C (610886): ribonuclease H2 subunit C isoform X1 [K10745]
  LIG1 (100686967): DNA ligase 1 isoform X1 [K10747; EC 6.5.1.1, 6.5.1.6, 6.5.1.7]
  RFC1 (479112): replication factor C subunit 1 isoform X3 [K10754]
  RFC4 (478667): replication factor C subunit 4 isoform X1 [K10755]
  RFC2 (489798): replication factor C subunit 2 isoform X1 [K10755]
  RFC3 (477308): replication factor C subunit 3 isoform X2 [K10756]
  RFC5 (477499): replication factor C subunit 5 isoform X2 [K10756]
